One subsystem of Gut microbiome atlas model msp_0549, a genome-scale metabolic model of unclassified Prevotella (metagenomic species pangenome msp_0549): 20 reactions.
The model file names no subsystems; reactions are grouped by the subsystem or pathway that their identifiers have in BiGG, VMH, KEGG or MetaCyc, so a group may be only a fragment of its pathway.

1. NAD+ phosphohydrolase, EC 3.6.1.22, 3.6.1.9
   H2O + NAD -> AMP + Nicotinamide ribonucleotide  (cytosol)

2. ATP:nicotinamide-nucleotide adenylyltransferase, EC 2.7.7.1, 2.7.7.18
   ATP + Nicotinamide ribonucleotide <-> NAD + PPi  (cytosol)

3. Nicotinamide-D-ribonucleotide amidohydrolase, EC 3.5.1.42
   H2O + Nicotinamide ribonucleotide -> NH3 + Nicotinate ribonucleotide  (cytosol)

4. ATP:nicotinamide-nucleotide adenylyltransferase, EC 2.7.7.1, 2.7.7.18
   ATP + Nicotinate ribonucleotide <-> PPi + Deamido-NAD  (cytosol)

5. Deamino-NAD+:ammonia ligase (AMP-forming), EC 6.3.1.5
   ATP + NH3 + Deamido-NAD -> NAD + PPi + AMP  (cytosol)

6. Deamido-NAD+:L-glutamine amido-ligase (AMP-forming), EC 6.3.5.1
   H2O + ATP + L-Glutamine + Deamido-NAD -> NAD + PPi + AMP + L-Glutamate  (cytosol)

7. Deamino-NAD+ nucleotidohydrolase, EC 3.6.1.9, 3.6.1.22
   H2O + Deamido-NAD -> AMP + Nicotinate ribonucleotide  (cytosol)

8. Nicotinate D-ribonucleotide phosphohydrolase, EC 3.1.3.5
   H2O + Nicotinate ribonucleotide -> Phosphate + H+ + Nicotinate D-ribonucleoside  (cytosol)

9. Nicotinate D-ribonucleoside:orthophosphate ribosyltransferase, EC 2.4.2.1
   Phosphate + Nicotinate D-ribonucleoside <-> Niacin + Ribose 1-phosphate  (cytosol)

10. N-Ribosylnicotinamide:orthophosphate ribosyltransferase, EC 2.4.2.1
   Phosphate + N-Ribosylnicotinamide <-> Nicotinamide + Ribose 1-phosphate  (cytosol)

11. Nicotinamide amidohydrolase, EC 3.5.1.19
   H2O + Nicotinamide -> NH3 + Niacin  (cytosol)

12. Nicotinate-nucleotide:pyrophosphate phosphoribosyltransferase, EC 2.4.2.19
   CO2 + PPi + Nicotinate ribonucleotide <-> 2 H+ + PRPP + Quinolinate  (cytosol)

13. Nicotinamide ribonucleotide phosphohydrolase, EC 3.1.3.5
   H2O + Nicotinamide ribonucleotide -> Phosphate + H+ + N-Ribosylnicotinamide  (cytosol)

14. ATP:NAD+ 2'-phosphotransferase, EC 2.7.1.23
   ATP + NAD -> NADP + ADP  (cytosol)

15. L-aspartate oxidase, EC 1.4.3.16
   O2 + L-Aspartate -> H2O2 + H+ + Iminoaspartate  (cytosol)

16. quinolinate synthase, EC 2.5.1.72
   Glycerone-phosphate + Iminoaspartate -> 2 H2O + Phosphate + H+ + Quinolinate  (cytosol)

17. nicotinate:NADP+ 6-oxidoreductase (hydroxylating), EC 1.17.1.5
   NADPH + H+ + 6-Hydroxynicotinate -> H2O + NADP + Niacin  (cytosol)

18. L-aspartate:NADP+ oxidoreductase (deaminating), EC 1.4.1.21
   NADP + L-Aspartate -> NADPH + 2 H+ + Iminoaspartate  (cytosol)

19. L-aspartate:NAD+ oxidoreductase (deaminating), EC 1.4.1.21
   NAD + L-Aspartate -> NADH + 2 H+ + Iminoaspartate  (cytosol)

20. 6-oxo-1,4,5,6-tetrahydronicotinate amidohydrolase, EC 3.5.2.18
   NH3 + 2-Formylglutarate -> 2 H2O + 1,4,5,6-Tetrahydro-6-oxonicotinate  (cytosol)

Subsystem: Nicotinate and nicotinamide metabolism